A KEGG organism pathway
Organism: Leucobacter muris (Prokaryotes > Bacteria > Actinomycetota > Leucobacter)
Projected from a reference pathway through KEGG orthologs, so not all of it need apply to this organism.
Only part of this genome's gene assignments is listed here.

[Reactions]
* Ammonia => L-Glutamine. ATP + L-Glutamate + Ammonia <=> ADP + Orthophosphate + L-Glutamine (R00253, EC 6.3.1.2). Catalysed by glutamine synthetase: Leucomu_04565, glnA (Leucomu_07665), glnA (Leucomu_07675).
* L-Glutamate <=> Ammonia. L-Glutamate + NADP+ + H2O <=> 2-Oxoglutarate + Ammonia + NADPH + H+ (R00248, EC 1.4.1.4). Catalysed by glutamate dehydrogenase (NADP+): Leucomu_11375.
* CO2 => HCO3-. HCO3- + H+ <=> CO2 + H2O (R10092, EC 4.2.1.1). Catalysed by carbonic anhydrase: Leucomu_03255.

This pathway is Nitrogen metabolism - Leucobacter muris.
KEGG pathway leu00910
Class: Metabolism > Energy metabolism
